Organism: Protaetiibacter intestinalis. Proteins placed by automatic annotation (unreviewed entries).

Sub-pathway: sn-glycerol 3-phosphate from glycerol
Step 1 of 1: glycerol kinase (EC 2.7.1.30). Genes: glpK (D7I47_09440, A0A387BBD2)
  glycerol + ATP = sn-glycerol 3-phosphate + ADP + H(+) [RHEA:21644]

Pathway: glycerol degradation via glycerol kinase pathway (polyol metabolism) in Protaetiibacter intestinalis.
